Monobactam biosynthesis - Spongiibacter taiwanensis
KEGG pathway staw00261
Organism: Spongiibacter taiwanensis (Prokaryotes > Bacteria > other Gammaproteobacteria > Spongiibacter)
Derived from the reference map by orthology, which does not show that the pathway is active here.
Only part of this genome's gene assignments is listed here.
Class: Metabolism > Biosynthesis of other secondary metabolites

Reactions
* L-Aspartate => 4-Phospho-L-aspartate. ATP + L-Aspartate <=> ADP + 4-Phospho-L-aspartate (R00480, EC 2.7.2.4). Catalysed by aspartate kinase: NCG89_09370, NCG89_16190.
* Sulfate => Adenylyl sulfate. ATP + Sulfate <=> Diphosphate + Adenylyl sulfate (R00529, EC 2.7.7.4). Catalysed by sulfate adenylyltransferase: sat (NCG89_15625).
* Pyruvate + L-Aspartate 4-semialdehyde => (2S,4S)-4-Hydroxy-2,3,4,5-tetrahydrodipicolinate. L-Aspartate 4-semialdehyde + Pyruvate <=> (2S,4S)-4-Hydroxy-2,3,4,5-tetrahydrodipicolinate + H2O (R10147, EC 4.3.3.7). Catalysed by 4-hydroxy-tetrahydrodipicolinate synthase: dapA (NCG89_04575).
* (2S,4S)-4-Hydroxy-2,3,4,5-tetrahydrodipicolinate => 2,3,4,5-Tetrahydrodipicolinate. 2,3,4,5-Tetrahydrodipicolinate + NAD+ + H2O <=> (2S,4S)-4-Hydroxy-2,3,4,5-tetrahydrodipicolinate + NADH + H+ (R04198, EC 1.17.1.8). Catalysed by 4-hydroxy-tetrahydrodipicolinate reductase: dapB (NCG89_12780).
* (2S,4S)-4-Hydroxy-2,3,4,5-tetrahydrodipicolinate => 2,3,4,5-Tetrahydrodipicolinate. 2,3,4,5-Tetrahydrodipicolinate + NADP+ + H2O <=> (2S,4S)-4-Hydroxy-2,3,4,5-tetrahydrodipicolinate + NADPH + H+ (R04199, EC 1.17.1.8). Catalysed by 4-hydroxy-tetrahydrodipicolinate reductase: dapB.
